Glycine, serine, alanine, and threonine metabolism in Legionella spiritensis Mt St Helens 9
Subsystem of EMBL GEMs Legionella spiritensis Mt St Helens 9, a genome-scale metabolic model of Legionella spiritensis Mt St Helens 9. It holds 4 reactions and 3 genes.
The model file names no subsystems; reactions are grouped by the subsystem or pathway that their identifiers have in BiGG, VMH, KEGG or MetaCyc, so a group may be only a fragment of its pathway.

reaction | equation | compartment | EC | gene rule | PMID
Glycine C acetyltransferase  irreversible | L-2-Amino-3-oxobutanoate + CoA → Acetyl-CoA + Glycine | cytosol | 2.3.1.37 | WP_058484544.1 | -
HSDx | L-Homoserine + NAD+ ⇌ L-Aspartate 4-semialdehyde + H+ + NADH | cytosol | 1.1.1.3 | - | -
L-allo-Threonine Aldolase | L-Allo-threonine → Acetaldehyde + Glycine | cytosol | 4.1.2.5 | WP_058484299.1 or WP_058484527.1 | -
Threonine aldolase | L-Threonine → Acetaldehyde + Glycine | cytosol | 4.1.2.5 | WP_058484299.1 or WP_058484527.1 | -

Genes: WP_058484544.1, WP_058484299.1, WP_058484527.1